One subsystem of Gemmobacter-aquarius (paromita98/RECONSTRUCTION-OF-GENOME-SCALE-METABOLIC-MODEL), a genome-scale metabolic model of Paragemmobacter aquarius: 6 reactions and 5 genes.

1. Butanoyl-CoA:acetoacetate CoA-transferase, EC 2.8.3.9
   Butyryl-CoA + Acetoacetate <-> Acetoacetyl-CoA + Butyrate  (cytosol)
   Genes: NZ_CP028918_1_2484092_2484694

2. Acetyl-CoA:acetyl-CoA C-acetyltransferase, EC 2.3.1.9
   2 Acetyl-CoA <-> CoA + Acetoacetyl-CoA  (cytosol)
   Genes: NZ_CP028918_1_103069_101873 or NZ_CP028918_1_300559_301755 or NZ_CP028918_1_3120854_3119691 or NZ_CP028918_1_3271499_3272707

3. butanoyl-CoA:acetyl-CoA C-butanoyltransferase, EC 2.3.1.9, 2.3.1.16
   Acetyl-CoA + Butyryl-CoA <-> CoA + 3-Oxohexanoyl-CoA  (cytosol)

4. pyruvate ferredoxin oxidoreductase, EC 1.2.7.1, 1.2.7.2
   H+ + CO2 + Acetyl-CoA + 2 Reducedferredoxin <-> Pyruvate + CoA + 2 Oxidizedferredoxin  (cytosol)

5. PDH2, EC 1.2.7.1, 1.2.7.2
   2 H+ + Pyruvate + CoA + FMN -> CO2 + Acetyl-CoA + FMNH2  (cytosol)

6. 2-oxobutanoate:ferredoxin 2-oxidoreductase (CoA-propionylating), EC 1.2.7.1, 1.2.7.2
   CoA + 2-Oxobutyrate + 2 Oxidizedferredoxin -> H+ + CO2 + Propionyl-CoA + 2 Reducedferredoxin  (cytosol)

Subsystem: pyruvate fermentation to acetone